Organism: Hordeum vulgare
Source: MapMan bin assignment (PLAZA 5.0)

Nucleobase cation transporter (2):
Horvu_MOREX_6H01G381800, Horvu_MOREX_7H01G419100

MapMan bin: Solute transport > carrier-mediated transport > APC superfamily > NCS-1 family
Identifier: 24.2.3.2
Parent bin: Solute transport > carrier-mediated transport > APC superfamily
Child terms with annotated genes: Solute transport > carrier-mediated transport > APC superfamily > NCS-1 family > nucleobase cation transporter (PLUTO) (2)
